Heparin biosynthesis in Chloropsis cyanopogon

Class: Glycan metabolism. Proteins placed by automatic annotation (unreviewed entries).

Member: heparosan-N-sulfate-glucuronate 5-epimerase (EC 5.1.3.17). Genes: Glce (CHLCYA_R13343, A0A852B4C2)
  [heparosan-N-sulfate](n) = [heparan-N-sulfate](n) [RHEA:20197]
Member: [heparan sulfate]-glucosamine N-sulfotransferase (EC 2.8.2.8). Genes: Ndst1 (CHLCYA_R01630, A0A852BKR9)
  alpha-D-glucosaminyl-[heparan sulfate](n) + 3'-phosphoadenylyl sulfate = N-sulfo-alpha-D-glucosaminyl-[heparan sulfate](n) + adenosine 3',5'-bisphosphate + 2 H(+) [RHEA:21980]
Other members. Genes: Ndst2 (CHLCYA_R09933, A0A852BBD6)
